CRISPR-Cas system in TM7 phylum oral taxon 349 PM007

Genome GCA_018127705.1 (Other_Bacteria); 8 of 46 orthologous groups present.

- Cmr4, CRISPR-Cas system type III CMR-effector complex subunit Cmr4, RAMP superfamily Cas7 group (COG1336): J5A52_03770 (QUB37238.1, 226 aa)
- Cas2, CRISPR/Cas system-associated endoribonuclease Cas2 (COG1343): J5A52_03745 (QUB37233.1, 86 aa)
- Cas10, CRISPR/Cas system-associated protein Cas10, large subunit of type III CRISPR-Cas systems, contains HD superfamily nuclease domain (COG1353): J5A52_03780 (QUB37240.1, 524 aa)
- Cas1, CRISPR-Cas system-associated integrase Cas1 (COG1518): J5A52_03750 (QUB37234.1, 639 aa), J5A52_03900 (QUB37262.1, 304 aa)
- Cas6, CRISPR/Cas system endoribonuclease Cas6, RAMP superfamily (COG1583): J5A52_03755 (QUB37235.1, 227 aa)
- Cmr6, CRISPR/Cas system CMR subunit Cmr6, Cas7 group, RAMP superfamily (COG1604): J5A52_03760 (QUB37236.1, 306 aa)
- Csa3, CRISPR-associated protein Csa3, CARF domain (COG3415): J5A52_00725 (QUB37625.1, 139 aa), J5A52_01430 (QUB37748.1, 354 aa), J5A52_01450 (QUB37752.1, 354 aa), J5A52_03310 (QUB37155.1, 139 aa), J5A52_03640 (QUB37212.1, 354 aa), J5A52_04105 (QUB37301.1, 139 aa), J5A52_04600 (QUB37398.1, 139 aa)
- Cas9, CRISPR-Cas system type-II protein Cas9 (COG3513): J5A52_03895 (QUB37261.1, 1153 aa)
Not found in this genome: Cas3 (COG1203), Csm5 (COG1332), Csm3 (COG1337), Cmr1 (COG1367), Csm2 (COG1421), Cas4 (COG1468), Csx1 (COG1517), Csm4 (COG1567), Cas5 (COG1688), Cmr3 (COG1769), Cas7 (COG1857), Cas3 (COG2254), Cmr5 (COG3337), Cas7 (COG3649), Csm6 (COG4006), Cas4 (COG4343), Cas6a (COG5551), Cas10d (COG5930), Cas12a (COG5931), Cas3f (COG5932), Cas5f (COG5933), Cas6e (COG5934), Cas6f (COG5935), Cas7f (COG5936), Cas8a4 (COG5937), Cas8b1 (COG5938), Cas8b2 (COG5939), Cas8b3 (COG5940), Cas8c (COG5941), Cas8e (COG5942), Cas8f (COG5943), Cas8g1 (COG5944), Csb1gr7 (COG5945), Csb5gr5 (COG5946), Csc1gr5 (COG5947), Csc2gr7 (COG5948), Cse2gr11 (COG5949), Csx10gr5 (COG5950)
